Pathway: Valine, leucine and isoleucine biosynthesis - Metapseudomonas furukawaii
KEGG pathway pfuw00290
Organism: Metapseudomonas furukawaii (Prokaryotes > Bacteria > other Gammaproteobacteria > Metapseudomonas)
Genes are placed on KEGG's reference pathway by orthology. The organism may not use every step.
Class: Metabolism > Amino acid metabolism

## Valine/isoleucine biosynthesis, pyruvate => valine / 2-oxobutanoate => isoleucine (module M00019, complete in this genome)
1) Pyruvate => (S)-2-Acetolactate. (S)-2-Acetolactate + CO2 <=> 2 Pyruvate (R00226, EC 2.2.1.6). Catalysed by acetolactate synthase I/II/III large subunit: KF707C_16590, KF707C_29240, KF707C_40290, KF707C_48670; acetolactate synthase I/III small subunit: KF707C_48660.
2) (S)-2-Acetolactate <=> 3-Hydroxy-3-methyl-2-oxobutanoic acid (R05071, EC 1.1.1.86). Catalysed by ketol-acid reductoisomerase: KF707C_48640.
3) 3-Hydroxy-3-methyl-2-oxobutanoic acid <=> (R)-2,3-Dihydroxy-3-methylbutanoate. (R)-2,3-Dihydroxy-3-methylbutanoate + NADP+ <=> 3-Hydroxy-3-methyl-2-oxobutanoic acid + NADPH + H+ (R04440, EC 1.1.1.86). Catalysed by ketol-acid reductoisomerase: KF707C_48640.
* Alternative to steps 2-3: (S)-2-Acetolactate => (R)-2,3-Dihydroxy-3-methylbutanoate. (R)-2,3-Dihydroxy-3-methylbutanoate + NADP+ <=> (S)-2-Acetolactate + NADPH + H+ (R04439, EC 1.1.1.86). Catalysed by ketol-acid reductoisomerase: KF707C_48640.
4) (R)-2,3-Dihydroxy-3-methylbutanoate => 3-Methyl-2-oxobutanoic acid. (R)-2,3-Dihydroxy-3-methylbutanoate <=> 3-Methyl-2-oxobutanoic acid + H2O (R04441, EC 4.2.1.9). Catalysed by dihydroxy-acid dehydratase: KF707C_2140.
5) 3-Methyl-2-oxobutanoic acid => L-Valine. L-Valine + 2-Oxoglutarate <=> 3-Methyl-2-oxobutanoic acid + L-Glutamate (R01214, EC 2.6.1.42). Catalysed by branched-chain amino acid aminotransferase: KF707C_52620.
6) New starting compound: 2-Oxobutanoate => (S)-2-Aceto-2-hydroxybutanoate. Pyruvate + 2-Oxobutanoate <=> (S)-2-Aceto-2-hydroxybutanoate + CO2 (R08648, EC 2.2.1.6). Catalysed by acetolactate synthase I/II/III large subunit: KF707C_16590, KF707C_29240, KF707C_40290, KF707C_48670; acetolactate synthase I/III small subunit: KF707C_48660.
7) (S)-2-Aceto-2-hydroxybutanoate <=> (R)-3-Hydroxy-3-methyl-2-oxopentanoate (R05069, EC 1.1.1.86). Catalysed by ketol-acid reductoisomerase: KF707C_48640.
8) (R)-3-Hydroxy-3-methyl-2-oxopentanoate <=> (R)-2,3-Dihydroxy-3-methylpentanoate. (R)-2,3-Dihydroxy-3-methylpentanoate + NADP+ <=> (R)-3-Hydroxy-3-methyl-2-oxopentanoate + NADPH + H+ (R05068, EC 1.1.1.86). Catalysed by ketol-acid reductoisomerase: KF707C_48640.
9) (R)-2,3-Dihydroxy-3-methylpentanoate => (S)-3-Methyl-2-oxopentanoic acid. (R)-2,3-Dihydroxy-3-methylpentanoate <=> (S)-3-Methyl-2-oxopentanoic acid + H2O (R05070, EC 4.2.1.9). Catalysed by dihydroxy-acid dehydratase: KF707C_2140.
10) (S)-3-Methyl-2-oxopentanoic acid => L-Isoleucine. L-Isoleucine + 2-Oxoglutarate <=> (S)-3-Methyl-2-oxopentanoic acid + L-Glutamate (R02199, EC 2.6.1.42). Catalysed by branched-chain amino acid aminotransferase: KF707C_52620.

## Leucine biosynthesis, 2-oxoisovalerate => 2-oxoisocaproate (module M00432, complete in this genome)
1) 3-Methyl-2-oxobutanoic acid + Acetyl-CoA => alpha-Isopropylmalate. alpha-Isopropylmalate + CoA <=> Acetyl-CoA + 3-Methyl-2-oxobutanoic acid + H2O (R01213, EC 2.3.3.13). Catalysed by 2-isopropylmalate synthase: KF707C_10790, KF707C_48520.
2) alpha-Isopropylmalate <=> (2R,3S)-3-Isopropylmalate. alpha-Isopropylmalate <=> 2-Isopropylmaleate + H2O (R03968, EC 4.2.1.33). Catalysed by 3-isopropylmalate/(R)-2-methylmalate dehydratase large subunit: KF707C_35630; 3-isopropylmalate/(R)-2-methylmalate dehydratase small subunit: KF707C_35620. Then: (2R,3S)-3-Isopropylmalate <=> 2-Isopropylmaleate + H2O (R04001, EC 4.2.1.33). Catalysed by 3-isopropylmalate/(R)-2-methylmalate dehydratase large subunit: KF707C_35630; 3-isopropylmalate/(R)-2-methylmalate dehydratase small subunit: KF707C_35620.
3) (2R,3S)-3-Isopropylmalate => 4-Methyl-2-oxopentanoate. (2R,3S)-3-Isopropylmalate + NAD+ <=> (2S)-2-Isopropyl-3-oxosuccinate + NADH + H+ (R04426, EC 1.1.1.85). Catalysed by 3-isopropylmalate dehydrogenase: KF707C_35600. Then: 4-Methyl-2-oxopentanoate + CO2 <=> (2S)-2-Isopropyl-3-oxosuccinate (R01652). Non-enzymatic.

## Isoleucine biosynthesis, pyruvate => 2-oxobutanoate (module M00535, partly present)
1) Pyruvate => (R)-2-Methylmalate. Reaction R07399. No gene is listed for this step.
2) (R)-2-Methylmalate => 2-Methylmaleate. (R)-2-Methylmalate <=> 2-Methylmaleate + H2O (R03896, EC 4.2.1.35). Catalysed by 3-isopropylmalate/(R)-2-methylmalate dehydratase large subunit: KF707C_35630; 3-isopropylmalate/(R)-2-methylmalate dehydratase small subunit: KF707C_35620.
3) 2-Methylmaleate => D-erythro-3-Methylmalate. 2-Methylmaleate + H2O <=> D-erythro-3-Methylmalate (R03898, EC 4.2.1.35). Catalysed by 3-isopropylmalate/(R)-2-methylmalate dehydratase large subunit: KF707C_35630; 3-isopropylmalate/(R)-2-methylmalate dehydratase small subunit: KF707C_35620.
4) D-erythro-3-Methylmalate => 2-Oxobutanoate. 2-Oxobutanoate + CO2 + NADH + H+ <=> D-erythro-3-Methylmalate + NAD+ (R00994, EC 1.1.1.85). Catalysed by 3-isopropylmalate dehydrogenase: KF707C_35600.

## Further reactions
* L-Threonine => 2-Oxobutanoate. L-Threonine <=> 2-Oxobutanoate + Ammonia (R00996, EC 4.3.1.19). Catalysed by threonine dehydratase: KF707C_22240, KF707C_2920, KF707C_29250.
* 3-Methyl-2-oxobutanoic acid <=> L-Valine. L-Valine + Pyruvate <=> 3-Methyl-2-oxobutanoic acid + L-Alanine (R01215, EC 2.6.1.66). Catalysed by alanine-synthesizing transaminase: KF707C_23560.
* 3-Methyl-2-oxobutanoic acid => L-Valine. L-Valine + H2O + NAD+ <=> 3-Methyl-2-oxobutanoic acid + Ammonia + NADH + H+ (R01434, EC 1.4.1.9). Catalysed by leucine dehydrogenase: KF707C_13910, KF707C_47090.
* (S)-3-Methyl-2-oxopentanoic acid => L-Isoleucine. L-Isoleucine + NAD+ + H2O <=> (S)-3-Methyl-2-oxopentanoic acid + Ammonia + NADH + H+ (R02196, EC 1.4.1.9). Catalysed by leucine dehydrogenase: KF707C_13910, KF707C_47090.
* L-Leucine <=> 4-Methyl-2-oxopentanoate. L-Leucine + H2O + NAD+ <=> 4-Methyl-2-oxopentanoate + Ammonia + NADH + H+ (R01088, EC 1.4.1.9). Catalysed by leucine dehydrogenase: KF707C_13910, KF707C_47090.
* L-Leucine <=> 4-Methyl-2-oxopentanoate. L-Leucine + 2-Oxoglutarate <=> 4-Methyl-2-oxopentanoate + L-Glutamate (R01090, EC 2.6.1.42). Catalysed by branched-chain amino acid aminotransferase: KF707C_52620.

## Modules complete in this genome
* Valine/isoleucine biosynthesis, pyruvate => valine / 2-oxobutanoate => isoleucine (M00019)
* Isoleucine biosynthesis, threonine => 2-oxobutanoate => isoleucine (M00570)
* Leucine biosynthesis, 2-oxoisovalerate => 2-oxoisocaproate (M00432)
